Pathway: Nitrogen metabolism - Chitinophaga caeni
KEGG pathway cbae00910
Organism: Chitinophaga caeni (Prokaryotes > Bacteria > Bacteroidota > Chitinophaga)
The steps and any description are KEGG's general ones. This genome's genes are matched to them by orthology.
Class: Metabolism > Energy metabolism

Reactions
* Nitrite => Ammonia. Ammonia + 3 NAD+ + 2 H2O <=> Nitrite + 3 NADH + 3 H+ (R00787, EC 1.7.1.15). Catalysed by nitrite reductase (NADH) large subunit: COR50_08320; nitrite reductase (NADH) small subunit: nirD (COR50_08315).
* Ammonia => L-Glutamine. ATP + L-Glutamate + Ammonia <=> ADP + Orthophosphate + L-Glutamine (R00253, EC 6.3.1.2). Catalysed by glutamine synthetase: COR50_10000.
* L-Glutamate <=> Ammonia. L-Glutamate + NAD+ + H2O <=> 2-Oxoglutarate + Ammonia + NADH + H+ (R00243, EC 1.4.1.3). Catalysed by glutamate dehydrogenase (NAD(P)+): COR50_09430.
* L-Glutamate <=> Ammonia. L-Glutamate + NADP+ + H2O <=> 2-Oxoglutarate + Ammonia + NADPH + H+ (R00248, EC 1.4.1.13, 1.4.1.3). Catalysed by glutamate dehydrogenase (NAD(P)+): COR50_09430; glutamate synthase (NADPH) large chain: COR50_05325; glutamate synthase (NADPH) small chain: gltD (COR50_05320).
* L-Glutamine => L-Glutamate. 2 L-Glutamate + NADP+ <=> L-Glutamine + 2-Oxoglutarate + NADPH + H+ (R00114, EC 1.4.1.13). Catalysed by glutamate synthase (NADPH) large chain: COR50_05325; glutamate synthase (NADPH) small chain: gltD.
* CO2 => HCO3-. HCO3- + H+ <=> CO2 + H2O (R10092, EC 4.2.1.1). Catalysed by carbonic anhydrase: COR50_05150, COR50_11925.
* 2-Nitropropane => Nitrite. Ethylnitronate + Oxygen + Reduced FMN <=> Acetaldehyde + Nitrite + FMN + H2O (R00025, EC 1.13.12.16). Catalysed by nitronate monooxygenase: COR50_02805, COR50_10110.
